(R)-pantothenate biosynthesis in Pontivivens marinum

Class: Cofactor biosynthesis. Proteins placed by automatic annotation (unreviewed entries).

Sub-pathway: (R)-pantoate from 3-methyl-2-oxobutanoate
Step 2 of 2: 2-dehydropantoate 2-reductase (EC 1.1.1.169). Genes: SAMN06273572_103323 (A0A2C9CV48)
  (R)-pantoate + NADP(+) = 2-dehydropantoate + NADPH + H(+) [RHEA:16233]
